2682456.3 (emmamglass/ProbioticsAndWomensHealth): Reactions with no subsystem
Organism: Veillonella nakazawae
83 reactions and 82 genes.
Gene identifiers with a prefix, such as vdn:NCTC11831_00137, appear to be sequence matches in KEGG and can belong to other species.

1. O3-Acetyl-L-serine acetate-lyase (adding hydrogen sulfide), EC 2.5.1.47, 2.5.1.49
   H2S2O3 + O-Acetyl-L-serine + trdrd ⇌ Sulfite + trdox + Acetate + H+ + L-Cysteine  (cytosol)
   Genes: vdn:NCTC11831_00137 or bfd:NCTC4823_03054 or vdn:NCTC11831_00255 or vdn:NCTC11831_01718 or tpi:TREPR_0229

2. Citrate Oxaloacetate-Lyase (Forming Acetate From The Pro-S Carboxymethyl Group Of Citrate), EC 4.1.3.6
   Citrate ⇌ Acetate + Oxaloacetate  (cytosol)
   Genes: vpr:Vpar_1399 or vdn:NCTC11831_01511 or vpr:Vpar_1400

3. O-Succinylhomoserine (Thiol)-Lyase, EC 2.5.1.48
   L-Cysteine + O-Succinyl-L-homoserine → Cystathionine + Succinate + H+  (cytosol)
   Genes: vrm:44547418_00280

4. protoporphyrinogen oxidase (anaerobic), EC 1.3.3.4
   3 Fumarate + ProtoporphyrinogenIX ⇌ 3 Succinate + Protoporphyrin  (cytosol)

5. Protein biosynthesis
   0.5 L-Alanine + 0.25 L-Arginine + 0.5 L-Asparagine + 0.5 L-Aspartate + 0.05 L-Cysteine + 0.25 L-Glutamine + 0.5 L-Glutamate + 0.5 Glycine + 0.05 L-Histidine + 0.5 L-Isoleucine + 0.5 L-Leucine + 0.5 L-Lysine + 0.25 L-Methionine + 0.5 L-Phenylalanine + 0.25 L-Proline + 0.5 L-Serine + 0.5 L-Threonine + 0.05 L-Tryptophan + 0.25 L-Tyrosine + 0.5 L-Valine + H2O + 20 ATP → Protein biosynthesis + 20 ADP + 20 Phosphate  (cytosol)

6. Biomass Reaction
   0.4 Protein biosynthesis + 0.15 RNA transcription + 0.05 DNA replication + 0.05 Lipid + 0.2 Cofactor Pool + 20 H2O + 20 ATP → Biomass + 20 ADP + 20 Phosphate  (cytosol)

7. Udp Glucose Nad 6 Oxidoreductase
   UDP-glucose + H2O + NAD → UDPglucuronate + NADH + 4 H+  (cytosol)
   Genes: vdn:NCTC11831_01254

8. 4-amino-4-deoxy-alpha-L-arabinopyranosyl ditrans,octacis-undecaprenyl phosphate:KDO2-lipid A 4-amino-4-deoxy-alpha-L-arabinopyranosyltransferase, EC 2.4.2.43
   kdo2-lipid a + Undecaprenyl phosphate alpha-L-Ara4N ⇌ alpha-Kdo-(2->4)-alpha-Kdo-(2->6)-[4-P-L-Ara4N]-lipid A + (2Z,6Z,10Z,14Z,18Z,22Z,26Z,30Z,34E,38E)-3,7,11,15,19,23,27,31,35,39,43-undecamethyltetratetraconta-2,6,10,14,18,22,26,30,34,38,42-undecaen-1-yl phosphate  (cytosol)
   Genes: dbr:Deba_2098 or tgr:Tgr7_3093

9. Undecaprenyl Phosphate-Alpha-L-Ara4N Transferase, EC 2.4.2.43
   Lipid IV(A) + Undecaprenyl phosphate alpha-L-Ara4N ⇌ Lipid IIA + (2Z,6Z,10Z,14Z,18Z,22Z,26Z,30Z,34E,38E)-3,7,11,15,19,23,27,31,35,39,43-undecamethyltetratetraconta-2,6,10,14,18,22,26,30,34,38,42-undecaen-1-yl phosphate  (cytosol)
   Genes: dbr:Deba_2098 or tgr:Tgr7_3093

10. Undecaprenyl Phosphate-Alpha-L-Ara4N Transferase, EC 2.4.2.43
   kdo2-lipid iva + Undecaprenyl phosphate alpha-L-Ara4N ⇌ 4'-alpha-L-Ara4N-alpha-KDO-(2->4)-alpha-KDO-(2->6)-lipid IVA + (2Z,6Z,10Z,14Z,18Z,22Z,26Z,30Z,34E,38E)-3,7,11,15,19,23,27,31,35,39,43-undecamethyltetratetraconta-2,6,10,14,18,22,26,30,34,38,42-undecaen-1-yl phosphate  (cytosol)
   Genes: dbr:Deba_2098 or tgr:Tgr7_3093

11. UDP-glucose:ditrans,octacis-undecaprenyl-phosphate glucose phosphotransferase, EC 2.7.8.31
   (2Z,6Z,10Z,14Z,18Z,22Z,26Z,30Z,34E,38E)-3,7,11,15,19,23,27,31,35,39,43-undecamethyltetratetraconta-2,6,10,14,18,22,26,30,34,38,42-undecaen-1-yl phosphate + UDP-glucose ⇌ alpha-D-Glucopyranosyl-diphospho-ditrans,octacis-undecaprenol + UMP  (cytosol)
   Genes: pbor:BSF38_00473 or btho:Btheta7330_02882

12. ATP:N-acetyl-D-glucosamine 1-phosphotransferase, EC 2.7.1.162
   N-Acetyl-beta-D-glucosamine + ATP ⇌ 2-acetamido-2-deoxy-1-O-phosphonato-alpha-D-glucopyranose + ADP + H+  (cytosol)
   Genes: mro:MROS_1678 or labp:FJ695_01545

13. rxn03282, EC 1.1.1.1
   5beta-Cholestane-3alpha,7alpha,26-triol + NAD ⇌ 3alpha,7alpha-Dihydroxy-5beta-cholestan-26-al + NADH + H+  (cytosol)
   Genes: toc:Toce_0214

14. 3alpha,7alpha-Dihydroxy-5beta-cholestan-26-al:NAD+ oxidoreductase, EC 1.2.1.3
   H2O + NAD + 3alpha,7alpha-Dihydroxy-5beta-cholestan-26-al ⇌ 3alpha,7alpha-Dihydroxy-5beta-cholestanate + NADH + 2 H+  (cytosol)
   Genes: vdn:NCTC11831_01493

15. Atp:L-Selenomethione S-Adenosyltransferase, EC 2.5.1.6
   H2O + ATP + Selenomethionine ⇌ Se-Adenosylselenomethionine + Phosphate + PPi + H+  (cytosol)
   Genes: vdn:NCTC11831_01100

16. dTDPglucose 4-epimerase, EC 5.1.3.2
   dTDPglucose ⇌ dTDP-galactose  (cytosol)
   Genes: vdn:NCTC11831_01282 or vpr:Vpar_0659

17. (S)-2-Acetolactate pyruvate-lyase (carboxylating), EC 2.2.1.6
   2-Hydroxyethyl-ThPP + Pyruvate ⇌ (2S)-2-hydroxy-2-methyl-3-oxobutanoate + TPP  (cytosol)
   Genes: vdn:NCTC11831_00509 or vdn:NCTC11831_01546 or vdn:NCTC11831_00508 or vdn:NCTC11831_01545

18. (S)-2-Aceto-2-hydroxybutanoate pyruvate-lyase (carboxylating), EC 2.2.1.6
   2-Oxobutyrate + 2-Hydroxyethyl-ThPP ⇌ 2-Aceto-2-hydroxybutanoate + TPP  (cytosol)
   Genes: vdn:NCTC11831_00509 or vdn:NCTC11831_01546 or vdn:NCTC11831_00508 or vdn:NCTC11831_01545

19. 2-Acetolactate pyruvate-lyase (carboxylating), EC 2.2.1.6
   Pyruvate + 2-Hydroxyethyl-ThPP ⇌ TPP + ALCTT  (cytosol)
   Genes: vdn:NCTC11831_00509 or vdn:NCTC11831_01546 or vdn:NCTC11831_00508 or vdn:NCTC11831_01545

20. R05617_c
   14 Farnesylfarnesylgeraniol + 37 1-4-Dihydroxy-2-naphthoate ⇌ 47 2dmmq7 + 27 CO2 + 14 PPi + 135 H+  (cytosol)
   Genes: vdn:NCTC11831_00394

21. 3'(2'),5'-BISPHOSPHATE-NUCLEOTIDASE-RXN, EC 3.1.3.7
   Adenosine 3-5-bisphosphate + H2O → Phosphate + AMP  (cytosol)
   Genes: vdn:NCTC11831_01163 or dat:HRM2_10850 or vdn:NCTC11831_01078 or aba:Acid345_4214 or kst:KSMBR1_2007 or scd:Spica_1099 or spol:FH971_10925

22. glutathione-disulfide reductase, EC 1.8.1.7
   NADH + H+ + Oxidized glutathione ⇌ NAD + 2 GSH  (cytosol)
   Genes: llm:llmg_2331

23. Dihydrolipoamide Dehydrogenase, EC 1.8.1.4
   Dihydrolipoamide + NAD ⇌ NADH + H+ + Lipoamide  (cytosol)
   Genes: tpe:Tpen_1824

24. 3-Methyl-2-Oxobutanoate:Lipoamide Oxidoreductase(Decarboxylating And Acceptor-2-Methylpropanoylating), EC 1.2.4.4
   3-Methyl-2-oxobutanoate + Lipoamide + H+ → S-(2-Methylpropionyl)-dihydrolipoamide + CO2  (cytosol)
   Genes: sta:STHERM_c19760

25. 2-oxoisovalerate dehydrogenase, putative / 3-methyl-2-oxobutanoate dehydrogenase, putative / branched-chain alpha-keto acid dehydrogenase E1 alpha subunit, putative, EC 1.2.4.4
   2-Oxo-3-methylvalerate + H+ + Lipoamide ⇌ S-(2-Methylbutanoyl)-dihydrolipoamide + CO2  (cytosol)
   Genes: sta:STHERM_c19760

26. Pled, EC 2.7.7.65
   2 GTP ⇌ cdiGMP + 2 PPi + 2 H+  (cytosol)
   Genes: psuu:Psuf_074940 or din:Selin_2550 or rpx:Rpdx1_2294 or nap:C3L23_00405 or mbu:Mbur_1899

27. tRNA-guanine:queuine tRNA-ribosyltransferase, EC 2.4.2.29
   Base Q + tRNA guanine ⇌ tRNA queuine + Guanine  (cytosol)
   Genes: vpr:Vpar_0595 or psf:PSE_3210

28. ATP:adenylylsulfate 3'-phosphotransferase, EC 2.7.1.25
   Adenylylselenate + ATP ⇌ 3'-Phosphoadenylylselenate + ADP + H+  (cytosol)
   Genes: bgz:XH91_06245 or rpd:RPD_1153 or rha:RHA1_ro01267 or gur:Gura_3828 or bob:GN304_01215 or rpc:RPC_4017

29. Methanol Hydrogen Peroxide Oxidoreductase, EC 1.11.1.21, 1.11.1.6, 1.11.1.7
   Methanol + H2O2 → Formaldehyde + 2 H2O  (cytosol)
   Genes: vpr:Vpar_1745

30. N-Acetylmuramoyl-Ala amidohydrolase, EC 3.5.1.28
   N-Acetylmuramoyl-Ala + H2O ⇌ N-Acetyl-D-muramoate + L-Alanine  (cytosol)
   Genes: cth:Cthe_0605 or paef:R50345_21170 or vdn:NCTC11831_00852 or dau:Daud_1714 or micg:GJV80_20440 or ded:DHBDCA_p2737 or cohn:KCTCHS21_21370 or dku:Desku_2110

31. 2-oxoglutarate synthase, EC 1.2.7.3
   CO2 + H+ + Succinyl-CoA + Reducedferredoxin ⇌ CoA + 2-Oxoglutarate + Oxidizedferredoxin  (cytosol)
   Genes: vat:B7L28_07425 or vdn:NCTC11831_01579

32. Hydrogen-sulfide:ferredoxin oxidoreductase, EC 1.8.7.1
   7 H+ + Selenite + 6 Reducedferredoxin ⇌ 3 H2O + Selenide + 6 Oxidizedferredoxin  (cytosol)
   Genes: vdn:NCTC11831_01815

33. Hydrogen selenide:NADP+ oxidoreductase, EC 1.8.1.2
   3 H2O + 3 NADPH + Selenide ⇌ 3 NADP + 10 H+ + Selenite  (cytosol)

34. (FeFe)-hydrogenase, EC 1.12.7.2, 1.12.99.-
   2 H+ + 2 Reducedferredoxin ⇌ 2 Oxidizedferredoxin + H2  (cytosol)
   Genes: rhc:RGUI_3846 or dat:HRM2_26580

35. rxn41598_c, EC 1.18.6.2
   12 Reduced-ferredoxins + 40 H2O + 40 ATP + N2 ⇌ 12 Oxidized-ferredoxins + 40 ADP + 40 Phosphate + 2 NH3 + 26 H+ + 3 H2  (cytosol)

36. 4-(phosphonooxy)threonine:NAD oxidoreductase, EC 1.1.1.262
   NAD + 4-(Phosphonooxy)-threonine → NADH + CO2 + 3-Amino-2-oxopropyl phosphate  (cytosol)
   Genes: rhj:HZY79_12550

37. Nitrite:(acceptor) oxidoreductase, EC 1.7.99.4
   2 Cytochrome c3+ + H2O + Nitrite ⇌ 2 Cytochrome c2+ + Nitrate + 3 H+  (cytosol)
   Genes: vat:B7L28_00955 or vdn:NCTC11831_00212 or elp:P12B_c1661 or vat:B7L28_00960

38. Monocarboxylic acid amide amidohydrolase, EC 3.5.1.4
   Monocarboxylic acid amide + H2O ⇌ Carboxylic acid + NH3  (cytosol)
   Genes: lagg:B0E33_10030

39. GDP-mannose:D-Glc-beta-(1->4)-Glc-alpha-1-diphospho-ditrans,octacis-undecaprenol 3-alpha-mannosyltransferase, EC 2.4.1.252
   D-Glc-beta-(1->4)-Glc-alpha-1-diphospho-ditrans,octacis-undecaprenol + GDP-mannose ⇌ D-Man-alpha-(1->3)-D-Glc-beta-(1->4)-D-Glc-alpha-1-diphospho-ditrans,octacis-undecaprenol + GDP  (cytosol)
   Genes: fes:HER31_17020

40. 2-Propyn-1-al:NAD+ oxidoreductase, EC 1.2.1.3
   2-Propyn-1-al + H2O + NAD ⇌ Propynoate + NADH + 2 H+  (cytosol)
   Genes: vdn:NCTC11831_01493

41. Aconitate Hydratase, Glyoxysome, EC 4.2.1.3
   Citrate ⇌ Isocitrate  (cytosol)
   Genes: hyf:DTO96_101282

42. Os03g0599800 protein, EC 5.4.99.30
   UDP-L-arabinofuranose ⇌ UDP-L-arabinose  (cytosol)
   Genes: vdn:NCTC11831_00023

43. NADH:(quinone-acceptor) oxidoreductase, EC 1.6.5.2
   Vitamin K + NADH + H+ ⇌ Reduced Vitamin K + NAD  (cytosol)
   Genes: mpd:MCP_2752

44. 2-dehydro-L-idonate:NADP+ 5-oxidoreductase, EC 1.1.1.274
   2-Dehydro-D-galactonate + NADP ⇌ 2,5-diketo-D-gluconate + NADPH + H+  (cytosol)
   Genes: vdn:NCTC11831_01809

45. [enzyme]-S-sulfanylcysteine:tRNA-uridine sulfurtransferase(ATP-hydrolysing), EC 2.8.1.4
   tRNA uridine + C15812 + ATP ⇌ tRNA containing s2U + C15811 + PPi + AMP  (cytosol)
   Genes: vdn:NCTC11831_01070

46. precorrin-6Y C5,15-methyltransferase (decarboxylating), EC 2.1.1.132
   Cobalt-precorrin 6B + 2 S-Adenosyl-L-methionine ⇌ Cobalt-precorrin 8 + CO2 + 2 S-Adenosyl-homocysteine + H+  (cytosol)
   Genes: vpr:Vpar_1145 or vpr:Vpar_1144

47. Glycine/Sarcosine/Dimethylglycine N-Methyltransferase, EC 2.1.1.162
   3 S-Adenosyl-L-methionine + Glycine ⇌ 3 S-Adenosyl-homocysteine + 3 H+ + BET  (cytosol)

48. Acylphosphatase, EC 3.6.1.7
   H2O + 1,3-Bisphospho-D-glycerate → Phosphate + H+ + 3-Phosphoglycerate  (cytosol)
   Genes: pecq:AD017_30410

49. Acetaldehyde oxime hydro-lyase, EC 4.99.1.5
   Aldoxime ⇌ R-CN + H2O  (cytosol)
   Genes: noh:G5V57_16060

50. Se-Adenosylselenohomocysteine hydrolase, EC 3.3.1.1
   Se-Adenosylselenohomocysteine + H2O ⇌ Selenohomocysteine + Adenosine  (cytosol)
   Genes: vdn:NCTC11831_01000

51. CTP:tRNA cytidylyltransferase, EC 2.7.7.72
   tRNA with a 3' cytidine + CTP ⇌ tRNA with a 3' CC + PPi + H+  (cytosol)
   Genes: vat:B7L28_07755

52. ATP:tRNA adenylyltransferase, EC 2.7.7.72
   tRNA with a 3' CC + ATP ⇌ tRNA with a 3' CCA end + PPi + H+  (cytosol)
   Genes: vat:B7L28_07755

53. DNA replication
   dATP + 0.5 dCTP + TTP + 0.5 dGTP + 4 ATP + H2O → DNA replication + 4 ADP + 4 Phosphate + PPi  (cytosol)

54. RNA transcription
   0.5 CTP + 0.5 UTP + 2 ATP + 0.5 GTP + H2O → RNA transcription + 2 ADP + 2 Phosphate + PPi  (cytosol)

55. stearoyl-1-acylglycerol-3-phosphate O-acyltransferase, EC 2.3.1.51
   strcoa + 1-octadecanoyl-sn-glycerol 3-phosphate + H+ ⇌ 1,2-dioctadecanoyl-sn-glycerol 3-phosphate + CoA  (cytosol)

56. cardiolipin hydrolase (periplasm, n-C18:0)
   cardiolipin tetraoctadecanoyl + H2O ⇌ 1,2-dioctadecanoyl-sn-glycerol 3-phosphate + Phosphatidylglycerol dioctadecanoyl  (cytosol)

57. cardiolipin synthase (periplasmic, n-C18:0)
   2 Phosphatidylglycerol dioctadecanoyl ⇌ cardiolipin tetraoctadecanoyl + Glycerol  (cytosol)

58. Lipid composition
   0.005 Diglucosyl-1,2 dipalmitoylglycerol + 0.005 Phosphatidylglycerophosphate ditetradecanoyl + 0.005 Phosphatidylglycerophosphate dihexadecanoyl + 0.005 Phosphatidylglycerol dioctadecanoyl + 0.005 Diglucosyl-1,2 dimyristoylglycerol + 0.005 Monoglucosyl-1,2 dipalmitoylglycerol + 0.005 Monoglucosyl-1,2 dimyristoylglycerol → Lipid  (cytosol)

59. myristoyl-UDP-glucosyltransferase (monoglucosyl)
   1,2-Diacyl-sn-glycerol ditetradecanoyl + UDP-glucose ⇌ Monoglucosyl-1,2 dimyristoylglycerol + UDP  (cytosol)

60. myristoyl-UDP-glucosyltransferase (diglucosyl)
   UDP-glucose + Monoglucosyl-1,2 dimyristoylglycerol ⇌ Diglucosyl-1,2 dimyristoylglycerol + UDP  (cytosol)

61. CDP-Diacylglycerol pyrophostatase (n-C14:0), EC 3.6.1.26
   CDP-1,2-ditetradecanoylglycerol + H2O ⇌ 1,2-ditetradecanoyl-sn-glycerol 3-phosphate + CMP + H+  (cytosol)

62. myristoyl-1-acylglycerol-3-phosphate O-acyltransferase, EC 2.3.1.51
   H+ + Myristoyl-CoA + 1-tetradecanoyl-sn-glycerol 3-phosphate ⇌ CoA + 1,2-ditetradecanoyl-sn-glycerol 3-phosphate  (cytosol)

63. diacylglycerol kinase (n-C14:0), EC 2.7.1.107
   ATP + 1,2-Diacyl-sn-glycerol ditetradecanoyl ⇌ ADP + 1,2-ditetradecanoyl-sn-glycerol 3-phosphate  (cytosol)

64. RXN-10033
   NH3 + H+ + 5-Dehydroquinate → 4 H2O + ABEE  (cytosol)

65. Cofactor Pool
   0.005 Mn2+ + 0.005 Na+ + 0.005 Ca2+ + 0.005 K+ + 0.005 BIOT + 0.005 PAN + 0.005 Pyridoxol + 0.005 Folate + 0.005 Nicotinamide + 0.005 ABEE + 0.005 Riboflavin + 0.005 Thiamin + 0.005 Co2+ + 0.005 Mg + 0.005 Fe2+ + 0.005 Cl- + 0.005 Acetyl-CoA + 0.0005 CoA + 0.0005 FAD + 0.005 NAD + 0.005 NADH + 0.005 NADP + 0.005 NADPH + 0.005 ATP + 0.005 ADP + 0.5 Phosphate + 0.005 PPi + 0.005 GTP + 0.005 GDP → Cofactor Pool  (cytosol)

66. Palmitoyl-CoA desaturase (n-C16:0CoA -> n-C16:1CoA)
   NADPH + O2 + 2 H+ + Palmitoyl-CoA ⇌ 2 H2O + NADP + Hexadecenoyl-CoA  (cytosol)

67. Fatty acid oxidation (double bond on even num. carbon), peroxisomal
   Hexadecenoyl-CoA + 7 H2O + 7 NAD + NADPH + 7 O2 + 7 CoA ⇌ 7 NADH + NADP + 8 Acetyl-CoA + 7 H2O2 + 7 H+  (cytosol)

68. acetyl-CoA:phosphinothricin N-acetyltransferase, EC 2.3.1.183
   L-2-Amino-4-(hydroxymethylphosphinyl)butanoate + Acetyl-CoA ⇌ N-Acetylphinothricin + CoA + H+  (cytosol)
   Genes: mmw:Mmwyl1_0488

69. fatty acid oxidation (double bonds on even num. carbon), peroxisomal
   Tetradecenoyl-CoA + 6 H2O + 6 NAD + NADPH + 6 O2 + 6 CoA ⇌ 6 NADH + NADP + 7 Acetyl-CoA + 6 H2O2 + 6 H+  (cytosol)

70. Fatty acid oxidation (double bond on even num. carbon), peroxisomal
   Octadecenoyl-CoA + 8 H2O + 8 NAD + NADPH + 8 O2 + 8 CoA ⇌ 8 NADH + NADP + 9 Acetyl-CoA + 8 H2O2 + 8 H+  (cytosol)

71. CDP-Diacylglycerol pyrophostatase (n-C16:0), EC 3.6.1.26
   CDP-1,2-dihexadecanoylglycerol + H2O ⇌ 1,2-dihexadecanoyl-sn-glycerol 3-phosphate + CMP + H+  (cytosol)

72. palmitoyl-1-acylglycerol-3-phosphate O-acyltransferase, EC 2.3.1.51
   1-hexadecanoyl-sn-glycerol 3-phosphate + Palmitoyl-CoA ⇌ CoA + 1,2-dihexadecanoyl-sn-glycerol 3-phosphate  (cytosol)

73. diacylglycerol kinase (n-C16:0), EC 2.7.1.107
   1,2-Diacyl-sn-glycerol dihexadecanoyl + ATP ⇌ ADP + 1,2-dihexadecanoyl-sn-glycerol 3-phosphate  (cytosol)

74. myristoyl-glycerol-3-phosphate O-acyltransferase, EC 2.3.1.15
   Glycerol-3-phosphate + Myristoyl-CoA ⇌ 1-tetradecanoyl-sn-glycerol 3-phosphate + CoA  (cytosol)

75. Phosphatidylglycerol synthase (n-C14:0), EC 2.7.8.5
   Glycerol-3-phosphate + CDP-1,2-ditetradecanoylglycerol ⇌ Phosphatidylglycerophosphate ditetradecanoyl + CMP  (cytosol)

76. palmitoyl-UDP-glucosyltransferase (monoglucosyl)
   UDP-glucose + 1,2-Diacyl-sn-glycerol dihexadecanoyl ⇌ Monoglucosyl-1,2 dipalmitoylglycerol + UDP  (cytosol)

77. palmitoyl-UDP-glucosyltransferase (diglucosyl)
   UDP-glucose + Monoglucosyl-1,2 dipalmitoylglycerol ⇌ UDP + Diglucosyl-1,2 dipalmitoylglycerol  (cytosol)

78. Phosphatidylglycerol synthase (n-C16:0), EC 2.7.8.5
   Glycerol-3-phosphate + CDP-1,2-dihexadecanoylglycerol ⇌ Phosphatidylglycerophosphate dihexadecanoyl + CMP  (cytosol)

79. Glycerol-3-Phosphate: Acyl-Coa Acyltransferase (16:0), EC 2.3.1.15
   H+ + Glycerol-3-phosphate + Palmitoyl-CoA ⇌ CoA + 1-hexadecanoyl-sn-glycerol 3-phosphate  (cytosol)

80. choline oxidase, EC 1.1.3.17
   H2O + 2 O2 + Choline → BET + 2 H2O2 + H+  (cytosol)

81. stearoyl-CoA desaturase (n-C18:0CoA -> n-C18:1CoA)
   NADPH + O2 + 2 H+ + strcoa ⇌ 2 H2O + NADP + Octadecenoyl-CoA  (cytosol)

82. Myristicoyl-CoA desaturase (n-C14:0CoA -> n-C14:1CoA)
   NADPH + O2 + 2 H+ + Myristoyl-CoA ⇌ 2 H2O + NADP + Tetradecenoyl-CoA  (cytosol)

83. Sodium Pump, EC 3.6.3.9, 7.2.2.l
   2 K+ [extracellular] + H2O [extracellular] + ATP [cytosol] + 3 Na+ [extracellular] ⇌ ADP [cytosol] + Phosphate [cytosol] + H+ [cytosol] + 2 K+ [cytosol] + 3 Na+ [cytosol]

Genes: vdn:NCTC11831_00137, bfd:NCTC4823_03054, vdn:NCTC11831_00255, vdn:NCTC11831_01718, tpi:TREPR_0229, vdn:NCTC11831_01254, sta:STHERM_c19760, dbr:Deba_2098, tgr:Tgr7_3093, mro:MROS_1678, labp:FJ695_01545, toc:Toce_0214, vdn:NCTC11831_01100, vdn:NCTC11831_01282, vpr:Vpar_0659, vdn:NCTC11831_00509, vdn:NCTC11831_01546, vdn:NCTC11831_00508, vdn:NCTC11831_01545, vdn:NCTC11831_00394, vdn:NCTC11831_01163, dat:HRM2_10850, vdn:NCTC11831_01078, aba:Acid345_4214, kst:KSMBR1_2007, scd:Spica_1099, spol:FH971_10925, llm:llmg_2331, tpe:Tpen_1824, psuu:Psuf_074940, din:Selin_2550, rpx:Rpdx1_2294, nap:C3L23_00405, mbu:Mbur_1899, vpr:Vpar_0595, psf:PSE_3210, mmw:Mmwyl1_0488, bgz:XH91_06245, rpd:RPD_1153, rha:RHA1_ro01267, gur:Gura_3828, bob:GN304_01215, rpc:RPC_4017, vpr:Vpar_1745, cth:Cthe_0605, paef:R50345_21170, vdn:NCTC11831_00852, dau:Daud_1714, micg:GJV80_20440, ded:DHBDCA_p2737, cohn:KCTCHS21_21370, dku:Desku_2110, vat:B7L28_07425, vdn:NCTC11831_01579, rhj:HZY79_12550, vat:B7L28_00955, vdn:NCTC11831_00212, elp:P12B_c1661, vat:B7L28_00960, vpr:Vpar_1399, vdn:NCTC11831_01511, vpr:Vpar_1400, lagg:B0E33_10030, fes:HER31_17020, vdn:NCTC11831_01493, hyf:DTO96_101282, vdn:NCTC11831_00023, mpd:MCP_2752, vdn:NCTC11831_01809, vdn:NCTC11831_01070, vrm:44547418_00280, vdn:NCTC11831_01815, rhc:RGUI_3846, dat:HRM2_26580, vpr:Vpar_1145, vpr:Vpar_1144, pbor:BSF38_00473, btho:Btheta7330_02882, pecq:AD017_30410, noh:G5V57_16060, vdn:NCTC11831_01000, vat:B7L28_07755